Pentose phosphate pathway in Candidatus Minimicrobia vallesae

Genome GCF_018866205.1 (Other_Bacteria); 2 of 8 orthologous groups present.

- Rpe, Ribulose-5-phosphate 3-epimerase (COG0036; EC 5.1.3.1): KOY49_RS05040 (WP_269802184.1, 85 aa), KOY49_RS05045 (WP_269802131.1, 76 aa)
- RpiB, Ribose 5-phosphate isomerase B (COG0698; EC 5.3.1.6): KOY49_RS03180 (WP_129631214.1, 150 aa)
Not found in this genome: Zwf (COG0364), Pgl (COG0363), Gnd (COG0362), RpiA (COG0120), TktA (COG0021), TalB (COG0176)
